Glycolysis / Gluconeogenesis in Planktotalea frisia SH6 1
Subsystem of EMBL GEMs Planktotalea frisia SH6 1, a genome-scale metabolic model of Planktotalea frisia SH6 1. It holds 19 reactions and 23 genes.
The model file names no subsystems; reactions are grouped by the subsystem or pathway that their identifiers have in BiGG, VMH, KEGG or MetaCyc, so a group may be only a fragment of its pathway.

- D-Glycerate 2-phosphate ⇌ H2O + Phosphoenolpyruvate in the cytosol. Enolase (EC 4.2.1.11), encoded by eno.
- ADP + H+ + Phosphoenolpyruvate → ATP + Pyruvate in the cytosol. Pyruvate kinase (EC 2.7.1.40), encoded by fabF or pyk.
- CoA + NAD+ + Pyruvate → Acetyl-CoA + CO2 + NADH in the cytosol. Pyruvate dehydrogenase (EC 2.3.1.12), encoded by (lpdA and PFRI_RS00365 and aceE) or (PFRI_RS00365 and aceE and lpdA).
- CoA + Pyruvate + 2 Oxidized ferredoxin → Acetyl-CoA + CO2 + H+ + 2 Reduced ferredoxin in the cytosol. Pyruvate-ferredoxin oxidoreductase (EC 1.2.7.1, 1.2.7.11), no gene assigned.
- D-Fructose 1,6-bisphosphate ⇌ Dihydroxyacetone phosphate + Glyceraldehyde 3-phosphate in the cytosol. Fructose-bisphosphate aldolase (EC 4.1.2.13), encoded by PFRI_RS15115 or PFRI_RS19815.
- Dihydroxyacetone phosphate ⇌ Glyceraldehyde 3-phosphate in the cytosol. Triose-phosphate isomerase (EC 5.3.1.1), encoded by tpiA or PFRI_RS19825.
- Glyceraldehyde 3-phosphate + NAD+ + Phosphate ⇌ 3-Phospho-D-glyceroyl phosphate + H+ + NADH in the cytosol. Glyceraldehyde-3-phosphate dehydrogenase (EC 1.2.1.59), encoded by gap or gap.
- 3-Phospho-D-glyceroyl phosphate + H+ + NADPH → Glyceraldehyde 3-phosphate + NADP+ + Phosphate in the cytosol. Glyceraldehyde-3-phosphate dehydrogenase (NAD(P)+) (phosphorylating) (EC 1.2.1.59), encoded by gap.
- 3-Phospho-D-glycerate + ATP ⇌ 3-Phospho-D-glyceroyl phosphate + ADP in the cytosol. Phosphoglycerate kinase (EC 2.7.2.3), encoded by PFRI_RS19825.
- D-Fructose 1,6-bisphosphate + H2O → D-Fructose 6-phosphate + Phosphate in the cytosol. Fructose-bisphosphatase (EC 3.1.3.11), encoded by PFRI_RS12650 or glpX or hisN.
- Beta D glucose 6 phosphate ⇌ D-Fructose 6-phosphate in the cytosol. Glucose 6 phosphate isomerase (EC 5.3.1.9), encoded by pgi.
- D-Glucose 6-phosphate ⇌ D-Fructose 6-phosphate in the cytosol. Glucose-6-phosphate isomerase (EC 5.3.1.9), encoded by pgi.
- NAD+ + Dihydrolipolprotein → H+ + NADH + Lipoylprotein in the cytosol. Glycine-cleavage complex (EC 1.8.1.4), no gene assigned.
- ATP + D-Glucose → ADP + D-Glucose 6-phosphate + H+ in the cytosol. Hexokinase (D-glucose:ATP) (EC 2.7.1.2), encoded by WP_072631061.1 or PFRI_RS13885.
- GTP + Oxaloacetate → CO2 + GDP + Phosphoenolpyruvate in the cytosol. PEPCK re (EC 4.1.1.32), encoded by PFRI_RS03755.
- D-Glycerate 2-phosphate ⇌ 3-Phospho-D-glycerate in the cytosol. Phosphoglycerate mutase (EC 5.4.2.12), encoded by PFRI_RS10460 or gpmI or PFRI_RS14980 or PFRI_RS19965.
- Glycogen + Phosphate → D-Glucose 1-phosphate in the cytosol. Glycogen phosphorylase, no gene assigned.
- ATP + D-Glucose 1-phosphate + H+ → ADPglucose + Diphosphate in the cytosol. Glucose-1-phosphate adenylyltransferase (EC 2.7.7.27), encoded by galU.
- ADPglucose → ADP + Glycogen + H+ in the cytosol. Glycogen synthase (ADPGlc) (EC 2.4.1.21), no gene assigned.

Genes: eno, PFRI_RS15115, PFRI_RS19815, PFRI_RS12650, glpX, hisN, pgi, gap, galU, WP_072631061.1, PFRI_RS13885, lpdA, PFRI_RS00365, aceE, PFRI_RS03755, PFRI_RS19825, PFRI_RS10460, gpmI, PFRI_RS14980, PFRI_RS19965, fabF, pyk, tpiA